Triacylglycerol biosynthesis in Dimargaris cristalligena

Class: Glycerolipid metabolism. Proteins placed by automatic annotation (unreviewed entries).

Member: diacylglycerol O-acyltransferase (EC 2.3.1.20). Genes: BJ085DRAFT_40548 (A0A4P9ZLZ5)
  an acyl-CoA + a 1,2-diacyl-sn-glycerol = a triacyl-sn-glycerol + CoA [RHEA:10868]
